Aminoacyl-tRNA biosynthesis - Shigella sonnei Ss046
KEGG pathway ssn00970
Organism: Shigella sonnei Ss046 (Prokaryotes > Bacteria > Enterobacteria > Shigella)
Genes are placed on KEGG's reference pathway by orthology. The organism may not use every step.
Class: Genetic Information Processing > Translation

[Reactions]
* L-Tyrosine => L-Tyrosyl-tRNA(Tyr). ATP + L-Tyrosine + tRNA(Tyr) <=> AMP + Diphosphate + L-Tyrosyl-tRNA(Tyr) (R02918, EC 6.1.1.1). Catalysed by tyrosyl-tRNA synthetase: tyrS (SSON_1519).
* L-Alanine => L-Alanyl-tRNA. ATP + L-Alanine + tRNA(Ala) <=> AMP + Diphosphate + L-Alanyl-tRNA (R03038, EC 6.1.1.7). Catalysed by alanyl-tRNA synthetase: alaS (SSON_2841).
* L-Arginine => L-Arginyl-tRNA(Arg). ATP + L-Arginine + tRNA(Arg) <=> AMP + Diphosphate + L-Arginyl-tRNA(Arg) (R03646, EC 6.1.1.19). Catalysed by arginyl-tRNA synthetase: argS (SSON_1242).
* L-Asparagine => L-Asparaginyl-tRNA(Asn). ATP + L-Asparagine + tRNA(Asn) <=> AMP + Diphosphate + L-Asparaginyl-tRNA(Asn) (R03648, EC 6.1.1.22). Catalysed by asparaginyl-tRNA synthetase: asnS (SSON_0933).
* L-Cysteine => L-Cysteinyl-tRNA(Cys). ATP + L-Cysteine + tRNA(Cys) <=> AMP + Diphosphate + L-Cysteinyl-tRNA(Cys) (R03650, EC 6.1.1.16). Catalysed by cysteinyl-tRNA synthetase: cysS (SSON_0492).
* L-Glutamine => Glutaminyl-tRNA. ATP + L-Glutamine + tRNA(Gln) <=> AMP + Diphosphate + Glutaminyl-tRNA (R03652, EC 6.1.1.18). Catalysed by glutaminyl-tRNA synthetase: glnS (SSON_0634).
* Glycine => Glycyl-tRNA(Gly). ATP + Glycine + tRNA(Gly) <=> AMP + Diphosphate + Glycyl-tRNA(Gly) (R03654, EC 6.1.1.14). Catalysed by glycyl-tRNA synthetase alpha chain: glyQ (SSON_3829); glycyl-tRNA synthetase beta chain: glyS (SSON_3830).
* L-Histidine => L-Histidyl-tRNA(His). ATP + L-Histidine + tRNA(His) <=> AMP + Diphosphate + L-Histidyl-tRNA(His) (R03655, EC 6.1.1.21). Catalysed by histidyl-tRNA synthetase: hisS (SSON_2596).
* L-Isoleucine => L-Isoleucyl-tRNA(Ile). ATP + L-Isoleucine + tRNA(Ile) <=> AMP + Diphosphate + L-Isoleucyl-tRNA(Ile) (R03656, EC 6.1.1.5). Catalysed by isoleucyl-tRNA synthetase: ileS (SSON_0031).
* L-Leucine => L-Leucyl-tRNA. ATP + L-Leucine + tRNA(Leu) <=> AMP + Diphosphate + L-Leucyl-tRNA (R03657, EC 6.1.1.4). Catalysed by leucyl-tRNA synthetase: leuS (SSON_0596).
* L-Lysine => L-Lysyl-tRNA. ATP + L-Lysine + tRNA(Lys) <=> AMP + Diphosphate + L-Lysyl-tRNA (R03658, EC 6.1.1.6). Catalysed by lysyl-tRNA synthetase, class II: lysU (SSON_4306), lysS (SSON_3043).
* L-Methionine => L-Methionyl-tRNA. ATP + L-Methionine + tRNA(Met) <=> AMP + Diphosphate + L-Methionyl-tRNA (R03659, EC 6.1.1.10). Catalysed by methionyl-tRNA synthetase: metG (SSON_2163).
* L-Methionyl-tRNA + 10-Formyltetrahydrofolate <=> Tetrahydrofolate + N-Formylmethionyl-tRNA (R03940, EC 2.1.2.9). Catalysed by methionyl-tRNA formyltransferase: fmt (SSON_3428).
* L-Phenylalanine => L-Phenylalanyl-tRNA(Phe). ATP + L-Phenylalanine + tRNA(Phe) <=> AMP + Diphosphate + L-Phenylalanyl-tRNA(Phe) (R03660, EC 6.1.1.20). Catalysed by phenylalanyl-tRNA synthetase alpha chain: pheS (SSON_1444); phenylalanyl-tRNA synthetase beta chain: pheT (SSON_1445).
* L-Proline => L-Prolyl-tRNA(Pro). ATP + L-Proline + tRNA(Pro) <=> AMP + Diphosphate + L-Prolyl-tRNA(Pro) (R03661, EC 6.1.1.15). Catalysed by prolyl-tRNA synthetase: proS (SSON_0208).
* L-Serine => L-Seryl-tRNA(Ser). ATP + L-Serine + tRNA(Ser) <=> AMP + Diphosphate + L-Seryl-tRNA(Ser) (R03662, EC 6.1.1.11). Catalysed by seryl-tRNA synthetase: serS (SSON_0894).
* L-Threonine => L-Threonyl-tRNA(Thr). ATP + L-Threonine + tRNA(Thr) <=> AMP + Diphosphate + L-Threonyl-tRNA(Thr) (R03663, EC 6.1.1.3). Catalysed by threonyl-tRNA synthetase: thrS (SSON_1439).
* L-Tryptophan => L-Tryptophanyl-tRNA(Trp). ATP + L-Tryptophan + tRNA(Trp) <=> AMP + Diphosphate + L-Tryptophanyl-tRNA(Trp) (R03664, EC 6.1.1.2). Catalysed by tryptophanyl-tRNA synthetase: trpS (SSON_3515).
* L-Valine => L-Valyl-tRNA(Val). ATP + L-Valine + tRNA(Val) <=> AMP + Diphosphate + L-Valyl-tRNA(Val) (R03665, EC 6.1.1.9). Catalysed by valyl-tRNA synthetase: valS (SSON_4443).
* L-Aspartate => L-Aspartyl-tRNA(Asp). tRNA(Asp) + L-Aspartate + ATP <=> L-Aspartyl-tRNA(Asp) + Diphosphate + AMP (R05577, EC 6.1.1.12). Catalysed by aspartyl-tRNA synthetase: aspS (SSON_1275).
* L-Glutamate => L-Glutamyl-tRNA(Glu). tRNA(Glu) + L-Glutamate + ATP <=> L-Glutamyl-tRNA(Glu) + Diphosphate + AMP (R05578, EC 6.1.1.17). Catalysed by glutamyl-tRNA synthetase: gltX (SSON_2491).
* L-Serine => L-Seryl-tRNA(Sec). ATP + L-Serine + tRNA(Sec) <=> AMP + Diphosphate + L-Seryl-tRNA(Sec) (R08218, EC 6.1.1.11). Catalysed by seryl-tRNA synthetase: serS.
* L-Seryl-tRNA(Sec) => L-Selenocysteinyl-tRNA(Sec). L-Seryl-tRNA(Sec) + Selenophosphoric acid <=> L-Selenocysteinyl-tRNA(Sec) + Orthophosphate (R08219, EC 2.9.1.1). Catalysed by L-seryl-tRNA(Ser) seleniumtransferase: selA (SSON_3817).

[Other genes on the map]
* SSON_2487: tRNA-Ala [K14218]
* SSON_2488: tRNA-Ala [K14218]
* SSON_0217: tRNA-Ala [K14218]
* SSON_3417: tRNA-Ala [K14218]
* SSON_0511: tRNA-Arg [K14219]
* SSON_1775: tRNA-Arg [K14219]
* SSON_2787: tRNA-Arg [K14219]
* SSON_1896: tRNA-Arg [K14219]
* SSON_1258: tRNA-Arg [K14219]
* SSON_3969: tRNA-Arg [K14219]
* SSON_1897: tRNA-Arg [K14219]
* SSON_2405: tRNA-Arg [K14219]
* SSON_2835: tRNA-Arg [K14219]
* SSON_2837: tRNA-Arg [K14219]
* SSON_2836: tRNA-Arg [K14219]
* SSON_2838: tRNA-Arg [K14219]
* SSON_2036: tRNA-Asn [K14220]
* SSON_2043: tRNA-Asn [K14220]
* SSON_2045: tRNA-Asn [K14220]
* SSON_2050: tRNA-Asn [K14220]
* SSON_0220: tRNA-Asp [K14221]
* SSON_3930: tRNA-Asp [K14221]
* SSON_0230: tRNA-Asp [K14221]
* SSON_1208: tRNA-Cys [K14222]
* SSON_0622: tRNA-Gln [K14223]
* SSON_0624: tRNA-Gln [K14223]
* SSON_0618: tRNA-Gln [K14223]
* SSON_0619: tRNA-Gln [K14223]
* SSON_2716: tRNA-Glu [K14224]
* SSON_4142: tRNA-Glu [K14224]
* SSON_4025: tRNA-Glu [K14224]
* SSON_4181: tRNA-Glu [K14224]
* SSON_3927: tRNA-Glu [K14224]
* SSON_1773: tRNA-Gly [K14225]
* SSON_4151: tRNA-Gly [K14225]
* SSON_2785: tRNA-Gly [K14225]
* SSON_1207: tRNA-Gly [K14225]
* SSON_4350: tRNA-Gly [K14225]
* SSON_4348: tRNA-Gly [K14225]
* SSON_4349: tRNA-Gly [K14225]
* SSON_3015: tRNA-Gly [K14225]
* SSON_3970: tRNA-His [K14226]
* SSON_0216: tRNA-Ile [K14227]
* SSON_3418: tRNA-Ile [K14227]
* SSON_3322: tRNA-Leu [K14228]
* SSON_4455: tRNA-Leu [K14228]
* SSON_0625: tRNA-Leu [K14228]
* SSON_3971: tRNA-Leu [K14228]
* SSON_4516: tRNA-Leu [K14228]
* SSON_4518: tRNA-Leu [K14228]
* SSON_4520: tRNA-Leu [K14228]
* SSON_4519: tRNA-Leu [K14228]
* SSON_4517: tRNA-Leu [K14228]
* SSON_1209: tRNA-Leu [K14228]
* SSON_0695: tRNA-Lys [K14229]
* SSON_0697: tRNA-Lys [K14229]
* SSON_0698: tRNA-Lys [K14229]
* SSON_0699: tRNA-Lys [K14229]
* SSON_2495: tRNA-Lys [K14229]
* SSON_1776: tRNA-Met [K14230]
* SSON_2788: tRNA-Met [K14230]
* SSON_1259: tRNA-Met [K14230]
* SSON_1898: tRNA-Met [K14230]
* SSON_0621: tRNA-Met [K14230]
* SSON_0626: tRNA-Met [K14230]
* SSON_2971: tRNA-Met [K14230]
* SSON_2972: tRNA-Met [K14230]
* SSON_2973: tRNA-Met [K14230]
* SSON_3317: tRNA-Met [K14230]
* SSON_3207: tRNA-Met [K14230]
* SSON_2800: tRNA-Met [K14230]
* SSON_3228: tRNA-Phe [K14231]
* SSON_4317: tRNA-Phe [K14231]
* SSON_3845: tRNA-Pro [K14232]
* SSON_2245: tRNA-Pro [K14232]
* SSON_3972: tRNA-Pro [K14232]
* SSON_2839: tRNA-Ser [K14233]
* SSON_2034: tRNA-Ser [K14233]
* SSON_0976: tRNA-Ser [K14233]
* SSON_0884: tRNA-Ser [K14233]
* SSON_1041: tRNA-Ser [K14233]
* SSON_3414: tRNA-Thr [K14234]
* SSON_4152: tRNA-Thr [K14234]
* SSON_4149: tRNA-Thr [K14234]
* SSON_1774: tRNA-Thr [K14234]
* SSON_2786: tRNA-Thr [K14234]
* SSON_0286: tRNA-Thr [K14234]
* SSON_3931: tRNA-Trp [K14235]
* SSON_1948: tRNA-Tyr [K14236]
* SSON_4150: tRNA-Tyr [K14236]
* SSON_0696: tRNA-Val [K14237]
* SSON_2492: tRNA-Val [K14237]
* SSON_2494: tRNA-Val [K14237]
* SSON_2493: tRNA-Val [K14237]
* SSON_1490: tRNA-Val [K14237]
* SSON_1491: tRNA-Val [K14237]
* SSON_3745: tRNA-Sec [K14238]
